# Chlorocyclohexane and chlorobenzene degradation - Acinetobacter tandoii
KEGG pathway atn00361
Organism: Acinetobacter tandoii (Prokaryotes > Bacteria > other Gammaproteobacteria > Acinetobacter)
Projected from a reference pathway through KEGG orthologs, so not all of it need apply to this organism.
Class: Metabolism > Xenobiotics biodegradation and metabolism

[Reactions]
- 2,5-Dichloro-carboxymethylenebut-2-en-4-olide => 2,5-Dichloro-4-oxohex-2-enedioate. 2,5-Dichloro-carboxymethylenebut-2-en-4-olide + H2O <=> 2,5-Dichloro-4-oxohex-2-enedioate (R06835, EC 3.1.1.45). Catalysed by carboxymethylenebutenolidase: FM020_06650.
- cis-2-Chloro-4-carboxymethylenebut-2-en-1,4-olide => 2-Chloromaleylacetate. cis-2-Chloro-4-carboxymethylenebut-2-en-1,4-olide + H2O <=> 2-Chloromaleylacetate (R05511, EC 3.1.1.45). Catalysed by carboxymethylenebutenolidase: FM020_06650.
- trans-4-Carboxymethylenebut-2-en-4-olide => 2-Maleylacetate. trans-4-Carboxymethylenebut-2-en-4-olide + H2O <=> 2-Maleylacetate (R06838, EC 3.1.1.45). Catalysed by carboxymethylenebutenolidase: FM020_06650.
- 4-Chlorocatechol => 3-Chloro-cis,cis-muconate. 4-Chlorocatechol + Oxygen <=> 3-Chloro-cis,cis-muconate (R04258, EC 1.13.11.1). Catalysed by catechol 1,2-dioxygenase: catA (FM020_06700), catA (FM020_08945).
- cis-4-Carboxymethylenebut-2-en-4-olide => 2-Maleylacetate. cis-4-Carboxymethylenebut-2-en-4-olide + H2O <=> 2-Maleylacetate (R03893, EC 3.1.1.45). Catalysed by carboxymethylenebutenolidase: FM020_06650.
- 3-Chloro-cis,cis-muconate => Protoanemonin. 3-Chloro-cis,cis-muconate <=> Protoanemonin + Hydrochloric acid + CO2 (R05390, EC 5.5.1.1). Catalysed by muconate cycloisomerase: FM020_06710.
- Protoanemonin => cis-Acetylacrylate. Protoanemonin + H2O <=> cis-Acetylacrylate (R05510, EC 3.1.1.45). Catalysed by carboxymethylenebutenolidase: FM020_06650.
- Tetrachlorocatechol => Tetrachloro-cis,cis-muconate. Tetrachlorocatechol + Oxygen <=> Tetrachloro-cis,cis-muconate (R09134, EC 1.13.11.1). Catalysed by catechol 1,2-dioxygenase: catA.
- 2,3,5-Trichlorodienelactone => 2,3,5-Trichloromaleylacetate. 2,3,5-Trichlorodienelactone + H2O <=> 2,3,5-Trichloromaleylacetate (R09136, EC 3.1.1.45). Catalysed by carboxymethylenebutenolidase: FM020_06650.
